Pathway: Amino sugar and nucleotide sugar metabolism - Nanobdella aerobiophila
KEGG pathway naer00520
Organism: Nanobdella aerobiophila (Prokaryotes > Archaea > Nanobdellota > Nanobdella)
Projected from a reference pathway through KEGG orthologs, so not all of it need apply to this organism.
Only part of this genome's gene assignments is listed here.
Class: Metabolism > Glycan biosynthesis and metabolism

Reactions
D-Fructose 6-phosphate <=> D-Mannose 6-phosphate. D-Mannose 6-phosphate <=> D-Fructose 6-phosphate (R00772, EC 5.3.1.8). Catalysed by glucose/mannose-6-phosphate isomerase: MJ1_0566.
alpha-D-Glucose 6-phosphate <=> beta-D-Fructose 6-phosphate (R02740, EC 5.3.1.9). Catalysed by glucose/mannose-6-phosphate isomerase: MJ1_0566.
alpha-D-Glucose 6-phosphate <=> D-Fructose 6-phosphate (R13199, EC 5.3.1.9). Catalysed by glucose/mannose-6-phosphate isomerase: MJ1_0566.
